Peptidoglycan recycling in Paragemmobacter kunshanensis

Class: Cell wall biogenesis. Proteins placed by automatic annotation (unreviewed entries).

Member: anhydro-N-acetylmuramic acid kinase (EC 2.7.1.170). Genes: anmK (G5V65_08185, A0A6M1U3V7)
  1,6-anhydro-N-acetyl-beta-muramate + ATP + H2O = N-acetyl-D-muramate 6-phosphate + ADP + H(+) [RHEA:24952]
